Glyoxylate Metabolism in Chitinophaga terrae Kim and Jung 2007 DSM 23920
Subsystem of EMBL GEMs Chitinophaga terrae Kim and Jung 2007 DSM 23920, a genome-scale metabolic model of Chitinophaga terrae Kim and Jung 2007 DSM 23920. It holds 3 reactions and 1 gene.
The model file names no subsystems; reactions are grouped by the subsystem or pathway that their identifiers have in BiGG, VMH, KEGG or MetaCyc, so a group may be only a fragment of its pathway.

- 2 Glyoxylate + H+ → 2-Hydroxy-3-oxopropanoate + CO2 in the cytosol. Glyoxalate carboligase (EC 4.1.1.47), no gene assigned.
- Glyoxylate + H+ + NADH → Glycolate + NAD+ in the cytosol. Glycolate dehydrogenase (NAD) (EC 1.1.1.79), encoded by WP_089758134.1.
- Glyoxylate + H+ + NADPH → Glycolate + NADP+ in the cytosol. Glycolate dehydrogenase (NADP) (EC 1.1.1.79), encoded by WP_089758134.1.